GDP-alpha-D-mannose biosynthesis in Torulaspora globosa

Class: Nucleotide-sugar biosynthesis. Proteins placed by automatic annotation (unreviewed entries).

Sub-pathway: alpha-D-mannose 1-phosphate from D-fructose 6-phosphate
Step 1 of 2: mannose-6-phosphate isomerase (EC 5.3.1.8). Genes: HG536_0F03210 (A0A7G3ZKG0), HG537_0F03690 (A0A7H9HV49)
  D-mannose 6-phosphate = D-fructose 6-phosphate [RHEA:12356]
Step 2 of 2: phosphomannomutase (EC 5.4.2.8). Genes: HG536_0B06940 (A0A7G3ZE90), HG537_0B06870 (A0A7H9HPX8)
  alpha-D-mannose 1-phosphate = D-mannose 6-phosphate [RHEA:11140]

Sub-pathway: GDP-alpha-D-mannose from alpha-D-mannose 1-phosphate (GTP route)
Step 1 of 1: mannose-1-phosphate guanylyltransferase (EC 2.7.7.13). Genes: HG536_0E01510 (A0A7G3ZIA4), HG537_0E01530 (A0A7H9HSU0)
  alpha-D-mannose 1-phosphate + GTP + H(+) = GDP-alpha-D-mannose + diphosphate [RHEA:15229]
